One subsystem of 106648.100 (emmamglass/ProbioticsAndWomensHealth), a genome-scale metabolic model of Acinetobacter bereziniae: 10 reactions and 6 genes.
The model file names no subsystems; reactions are grouped by the subsystem or pathway that their identifiers have in BiGG, VMH, KEGG or MetaCyc, so a group may be only a fragment of its pathway.
The model names genes by KEGG entries, such as kqi:F1D05_02180. These are probably homologs, not this organism's own genes.

1. Manninotriose Galactohydrolase, EC 3.2.1.22
   Manninotriose + H2O <=> Galactose + Melibiose  (cytosol)
   Genes: kqi:F1D05_02180

2. Galactosylglycerol Galactohydrolase, EC 3.2.1.22
   Galactosylglycerol + H2O <=> Glycerol + Galactose  (cytosol)
   Genes: kqi:F1D05_02180

3. Melibiitol Galactohydrolase, EC 3.2.1.22
   Melibiitol + H2O <=> Sorbitol + Galactose  (cytosol)
   Genes: kqi:F1D05_02180

4. Epimelibiose Galactohydrolase, EC 3.2.1.22
   Epimelibiose + H2O <=> D-Mannose + Galactose  (cytosol)
   Genes: kqi:F1D05_02180

5. 3-O-Alpha-D-Galactosyl-1D-Myo-Inositol Galactohydrolase, EC 3.2.1.22
   Galactinol + H2O <=> L-Inositol + Galactose  (cytosol)
   Genes: kqi:F1D05_02180

6. Melibiose Galactohydrolase, EC 3.2.1.22
   Melibiose + H2O <=> alpha-D-Galactose + ALPHA-D-GLUCOSE  (cytosol)
   Genes: kqi:F1D05_02180

7. R06070, EC 3.2.1.-, 3.2.1.22
   Melitose + H2O <=> Sucrose + alpha-D-Galactose  (cytosol)
   Genes: kqi:F1D05_02180

8. R03634, EC 3.2.1.22
   Stachyose + H2O <=> Melitose + alpha-D-Galactose  (cytosol)
   Genes: kqi:F1D05_02180

9. Lactose galactohydrolase, EC 3.2.1.108
   beta-Lactose + H2O <=> beta D-Galactose + ALPHA-D-GLUCOSE  (cytosol)
   Genes: lrs:PX52LOC_03356

10. 4-epimerase, EC 5.1.3.2
   UDP-glucose <=> UDP-galactose  (cytosol)
   Genes: mtu:Rv0806c or aber:BSR55_00445 or ttr:Tter_1845 or aber:BSR55_10330

Genes: kqi:F1D05_02180, mtu:Rv0806c, aber:BSR55_00445, ttr:Tter_1845, aber:BSR55_10330, lrs:PX52LOC_03356

Subsystem: Galactose metabolism